Glutamicibacter mishrai S5-52

Carbohydrate-active enzymes of this genome, by CAZy family (locus or protein name [GenBank protein]).
Taxonomy ID: 1775880
Lineage: cellular organisms; Bacteria; Bacillati; Actinomycetota; Actinomycetes; Micrococcales; Micrococcaceae; Glutamicibacter
Glycoside Hydrolases (GH) in 28 proteins; GlycosylTransferases (GT) in 31 proteins; Carbohydrate Esterases (CE) in 3 proteins; Carbohydrate-Binding Modules (CBM) in 7 proteins

GH1 (1): D3791_10840 [QIV87573.1]
GH2 (1): D3791_11575 [QIV87690.1]
GH3 (3): D3791_09355 [QIV87309.1]; D3791_10140 [QIV87448.1]; D3791_11570 [QIV87689.1]
GH13 (2): D3791_07350 [QIV86961.1]; D3791_14605 [QIV88229.1]
GH13+CBM20 (1): D3791_03570 [QIV88631.1]
GH13+CBM48+GH13 (1): D3791_03970 (PulA) [QIV86350.1]
GH32 (5): D3791_11490 (fragment) [QIV87675.1]; D3791_02810 [QIV86140.1]; D3791_13330 [QIV88001.1]; D3791_02770 [QIV86134.1]; D3791_02785 [QIV86137.1]
GH32+CBM38+GH32 (1): D3791_05035 [QIV86547.1]
GH33 (2): D3791_15840 [QIV88448.1]; D3791_07165 [QIV86929.1]
GH36 (1): D3791_07880 [QIV87052.1]
GH38 (1): D3791_11520 [QIV87680.1]
GH42 (1): D3791_07855 [QIV87048.1]
GH65 (1): D3791_08540 [QIV87174.1]
GH68 (1): D3791_13335 [QIV88002.1]
GH76 (1): D3791_13645 [QIV88057.1]
GH78 (1): D3791_11565 [QIV87688.1]
GHnc+CBM50 (1): D3791_11450 [QIV87667.1]
GT1 (1): D3791_15715 [QIV88426.1]
GT2 (8): D3791_15055 [QIV88309.1]; D3791_15280 [QIV88346.1]; D3791_08170 [QIV87107.1]; D3791_15070 [QIV88815.1]; D3791_15375 [QIV88364.1]; D3791_16205 [QIV88512.1]; D3791_07480 [QIV88698.1]; D3791_15770 [QIV88435.1]
GT4 (9): D3791_12875 [QIV87922.1]; D3791_15370 [QIV88363.1]; D3791_08315 [QIV87131.1]; D3791_12845 [QIV87917.1]; D3791_04560 [QIV88650.1]; D3791_16055 [QIV88484.1]; D3791_15100 [QIV88317.1]; D3791_04555 [QIV86458.1]; D3791_15550 [QIV88397.1]
GT5 (1): D3791_00905 (GlgA) [QIV85804.1]
GT20 (1): D3791_11110 [QIV87607.1]
GT28 (1): D3791_01700 (MurG) [QIV85947.1]
GT35 (1): D3791_00890 [QIV85801.1]
GT39 (1): D3791_12180 [QIV87798.1]
GT51 (1): D3791_03840 [QIV86329.1]
GT87 (1): D3791_10050 [QIV87433.1]
GT101 (1): D3791_15085 [QIV88314.1]
GT119 (2): D3791_01705 [QIV85948.1]; D3791_08390 [QIV87146.1]
GTnc (3): D3791_15290 [QIV88348.1]; D3791_15450 [QIV88378.1]; D3791_12135 [QIV87789.1]
CE4 (1): D3791_09560 [QIV87345.1]
CE9 (1): D3791_14430 [QIV88198.1]
CE14 (1): D3791_12025 (McA) [QIV88770.1]
CBM48+GH13 (2): D3791_00895 (GlgB) [QIV85802.1]; D3791_00910 (GlgX) [QIV85805.1]
CBM50+CBM50+CBM50+CBM50+CBM50+GH23 (1): D3791_01770 [QIV85960.1]